Organism: Lotus japonicus
Source: MapMan bin assignment (MapMan store resource 543)

CDP-diacylglycerol synthase (3):
lotjagi1g1v0023900, lotjagi2g1v0074100, lotjagi6g1v0104700

Phosphatidylglycerophosphate synthase (1):
lotjagi5g1v0361800

Phosphatidylglycerophosphate phosphatase (1):
lotjagi6g1v0193600

Phosphatidylglycerophosphate phosphatase (2):
lotjagi4g1v0200000, lotjagi4g1v0443600

MapMan bin: Lipid metabolism > glycerolipid metabolism > phosphatidylglycerol biosynthesis
Identifier: 5.2.7
Parent bin: Lipid metabolism > glycerolipid metabolism
Child terms with annotated genes: Lipid metabolism > glycerolipid metabolism > phosphatidylglycerol biosynthesis > CDP-diacylglycerol synthase (3); Lipid metabolism > glycerolipid metabolism > phosphatidylglycerol biosynthesis > phosphatidylglycerophosphate synthase (PGPS) (1); Lipid metabolism > glycerolipid metabolism > phosphatidylglycerol biosynthesis > phosphatidylglycerophosphate phosphatase (PGPP) (1); Lipid metabolism > glycerolipid metabolism > phosphatidylglycerol biosynthesis > phosphatidylglycerophosphate phosphatase (PTPMT) (2)
